Phenylacetate degradation in Aminicella lysinilytica

Class: Aromatic compound metabolism. Proteins placed by automatic annotation (unreviewed entries).

Member: phenylacetate--CoA ligase (EC 6.2.1.30). Genes: EV211_10621 (A0A4V3CRY4)
  2-phenylacetate + ATP + CoA = phenylacetyl-CoA + AMP + diphosphate [RHEA:20956]
